Exopolysaccharide biosynthesis - Sulfurovum mangrovi
KEGG pathway smab00543
Organism: Sulfurovum mangrovi (Prokaryotes > Bacteria > Campylobacterota > Sulfurovum)
Genes are placed on KEGG's reference pathway by orthology. The organism may not use every step.
Class: Metabolism > Glycan biosynthesis and metabolism

Genes
  LN246_09325: undecaprenyl/decaprenyl-phosphate alpha-N-acetylglucosaminyl 1-phosphate transferase [K02851; EC 2.7.8.33, 2.7.8.35]
  LN246_12830: WecB/TagA/CpsF family glycosyltransferase [K02852; EC 2.4.1.180]
  cysE (LN246_08150): serine O-acetyltransferase [K00640; EC 2.3.1.30]
